Mureine biosynthesis in Desulfobacula toluolica Tol2

Genome GCF_000307105.1 (Thermodesulfobacteriota); 11 of 11 orthologous groups present.

- MurA, UDP-N-acetylglucosamine enolpyruvyl transferase (COG0766; EC 2.5.1.7): TOL2_RS13055 (WP_014957897.1, 417 aa)
  phosphoenolpyruvate + UDP-N-acetyl-alpha-D-glucosamine = UDP-N-acetyl-3-O-(1-carboxyvinyl)-alpha-D-glucosamine + phosphate
- MurB, UDP-N-acetylmuramate dehydrogenase (COG0812; 1.3.1.98): TOL2_RS06515 (WP_014956718.1, 318 aa)
  UDP-N-acetyl-alpha-D-muramate + NADP(+) = UDP-N-acetyl-3-O-(1-carboxyvinyl)-alpha-D-glucosamine + NADPH + H(+)
- MurC, UDP-N-acetylmuramate-alanine ligase (COG0773; EC 6.3.2.8): TOL2_RS06520 (WP_014956719.1, 455 aa), TOL2_RS10135 (WP_014957381.1, 461 aa)
  UDP-N-acetyl-alpha-D-muramate + L-alanine + ATP = UDP-N-acetyl-alpha-D-muramoyl-L-alanine + ADP + phosphate + H(+)
- MurD, UDP-N-acetylmuramoylalanine-D-glutamate ligase (COG0771; EC 6.3.2.9): TOL2_RS06535 (WP_014956722.1, 451 aa)
  UDP-N-acetyl-alpha-D-muramoyl-L-alanine + D-glutamate + ATP = UDP-N-acetyl-alpha-D-muramoyl-L-alanyl-D-glutamate + ADP + phosphate + H(+)
- MurE, UDP-N-acetylmuramyl tripeptide synthase (COG0769; EC 6.3.2.13): TOL2_RS05355 (WP_014956497.1, 871 aa), TOL2_RS06545 (WP_014956724.1, 987 aa)
  UDP-N-acetyl-alpha-D-muramoyl-L-alanyl-D-glutamate + meso-2,6-diaminopimelate + ATP = UDP-N-acetyl-alpha-D-muramoyl-L-alanyl-gamma-D-glutamyl-meso-2,6-diaminopimelate + ADP + phosphate + H(+)
- MurF, UDP-N-acetylmuramyl pentapeptide synthase (COG0770; EC 6.3.2.10): TOL2_RS06545 (WP_014956724.1, 987 aa)
  UDP-N-acetyl-alpha-D-muramoyl-L-alanyl-gamma-D-glutamyl-L-lysine + D-alanyl-D-alanine + ATP = UDP-N-acetyl-alpha-D-muramoyl-L-alanyl-gamma-D-glutamyl-L-lysyl-D-alanyl-D-alanine + ADP + phosphate + H(+)
- Rfe, UDP-N-acetylmuramyl pentapeptide phosphotransferase/UDP-N-acetylglucosamine-1-phosphate transferase (COG0472; EC 2.7.8.13): TOL2_RS04215 (WP_148278046.1, 320 aa), TOL2_RS06540 (WP_014956723.1, 359 aa)
  UDP-N-acetyl-alpha-D-muramoyl-L-alanyl-gamma-D-glutamyl-L-lysyl-D-alanyl-D-alanine + di-trans,octa-cis-undecaprenyl phosphate = Mur2Ac(oyl-L-Ala-gamma-D-Glu-L-Lys-D-Ala-D-Ala)-di-trans,octa-cis-undecaprenyl diphosphate + UMP
- MurG, UDP-N-acetylglucosamine:LPS N-acetylglucosamine transferase (COG0707; EC 2.4.1.227): TOL2_RS06525 (WP_014956720.1, 368 aa)
  Mur2Ac(oyl-L-Ala-gamma-D-Glu-L-Lys-D-Ala-D-Ala)-di-trans,octa-cis-undecaprenyl diphosphate + UDP-N-acetyl-alpha-D-glucosamine = beta-D-GlcNAc-(1->4)-Mur2Ac(oyl-L-Ala-gamma-D-Glu-L-Lys-D-Ala-D-Ala)-di-trans,octa-cis-undecaprenyl diphosphate + UDP + H(+)
- MurI, Glutamate racemase (COG0796; EC 5.1.1.3): TOL2_RS21255 (WP_014959336.1, 263 aa)
  L-glutamate = D-glutamate
- DdlA, D-alanine-D-alanine ligase (COG1181; EC 6.3.2.4): TOL2_RS05355 (WP_014956497.1, 871 aa), TOL2_RS05390 (WP_014956503.1, 319 aa), TOL2_RS15085 (WP_014958185.1, 362 aa)
  2 D-alanine + ATP = D-alanyl-D-alanine + ADP + phosphate + H(+)
- Alr, Alanine racemase (COG0787; EC 5.1.1.1): TOL2_RS23190 (WP_014959706.1, 402 aa)
  L-alanine = D-alanine
